Organism: Aestuariibaculum lutulentum L182, genome GCF_032926325.1 (Bacteroidota); 5 of 5 orthologous groups of one pathway present.

- GcvP1, Glycine cleavage system protein P (pyridoxal-binding), N-terminal domain (COG0403; EC 1.4.4.2): R1X58_RS03085 (WP_240571889.1, 949 aa)
  N(6)-[(R)-lipoyl]-L-lysyl-[glycine-cleavage complex H protein] + glycine + H(+) = N(6)-[(R)-S(8)-aminomethyldihydrolipoyl]-L-lysyl-[glycine-cleavage complex H protein] + CO2
- GcvP2, Glycine cleavage system protein P (pyridoxal-binding), C-terminal domain (COG1003; EC 1.4.4.2): R1X58_RS03085 (WP_240571889.1, 949 aa)
  N(6)-[(R)-lipoyl]-L-lysyl-[glycine-cleavage complex H protein] + glycine + H(+) = N(6)-[(R)-S(8)-aminomethyldihydrolipoyl]-L-lysyl-[glycine-cleavage complex H protein] + CO2
- GcvT, Glycine cleavage system protein T (aminomethyltransferase) (COG0404; EC 2.1.2.10): R1X58_RS13730 (WP_240573935.1, 360 aa)
  N(6)-[(R)-S(8)-aminomethyldihydrolipoyl]-L-lysyl-[protein] + (6S)-5,6,7,8-tetrahydrofolate = N(6)-[(R)-dihydrolipoyl]-L-lysyl-[protein] + (6R)-5,10-methylene-5,6,7,8-tetrahydrofolate + NH4(+)
- GcvH, Glycine cleavage system protein H (lipoate-binding) (COG0509): R1X58_RS07665 (WP_240575253.1, 126 aa)
- Lpd, Dihydrolipoyl dehydrogenase (COG1249; EC 1.8.1.4): R1X58_RS14695 (WP_240573102.1, 458 aa), R1X58_RS15630 (WP_240573305.1, 466 aa)
  N(6)-[(R)-dihydrolipoyl]-L-lysyl-[protein] + NAD(+) = N(6)-[(R)-lipoyl]-L-lysyl-[protein] + NADH + H(+)

Pathway or system: Glycine cleavage.
